L-isoleucine biosynthesis V in Hypericibacter adhaerens
Subsystem of Hypericibacter-adhaerens (paromita98/RECONSTRUCTION-OF-GENOME-SCALE-METABOLIC-MODEL), a genome-scale metabolic model of Hypericibacter adhaerens. It holds 7 reactions and 4 genes.

reaction | equation | compartment | EC | gene rule | PMID
rxn00175_c0: Acetate:CoA ligase (AMP-forming) | ATP + CoA + Acetate -> PPi + H+ + AMP + Acetyl-CoA | cytosol | 6.2.1.1 | NZ_CP042582_1_4419776_4417920 or NZ_CP042582_1_5473348_5471387 or NZ_CP042582_1_5735151_5733220 | -
rxn00226_c0: ATP:acetate adenylyltransferase | ATP + Acetate -> PPi + Acetyl adenylate | cytosol | 6.2.1.1 | NZ_CP042582_1_4419776_4417920 or NZ_CP042582_1_5473348_5471387 or NZ_CP042582_1_5735151_5733220 | -
rxn00176_c0: acetyl adenylate:CoA acetyltransferase | CoA + Acetyl adenylate -> H+ + AMP + Acetyl-CoA | cytosol | 6.2.1.1 | NZ_CP042582_1_4419776_4417920 or NZ_CP042582_1_5473348_5471387 or NZ_CP042582_1_5735151_5733220 | -
rxn00806_c0: L-Leucine:2-oxoglutarate aminotransferase | 2-Oxoglutarate + L-Leucine <-> L-Glutamate + 4MOP | cytosol | 2.6.1.42 | NZ_CP042582_1_1066852_1067685 | -
rxn00903_c0: L-Valine:2-oxoglutarate aminotransferase | 2-Oxoglutarate + L-Valine <-> L-Glutamate + 3-Methyl-2-oxobutanoate | cytosol | 2.6.1.42 | NZ_CP042582_1_1066852_1067685 | -
rxn01575_c0: L-Isoleucine:2-oxoglutarate aminotransferase | 2-Oxoglutarate + L-Isoleucine <-> L-Glutamate + 3MOP | cytosol | 2.6.1.42 | NZ_CP042582_1_1066852_1067685 | -
rxn05940_c0: 2-oxobutanoate:ferredoxin 2-oxidoreductase (CoA-propionylating) | CoA + 2-Oxobutyrate + 2 Oxidizedferredoxin -> H+ + CO2 + Propionyl-CoA + 2 Reducedferredoxin | cytosol | 1.2.7.1, 1.2.7.2 | - | -

Genes: NZ_CP042582_1_4419776_4417920, NZ_CP042582_1_5473348_5471387, NZ_CP042582_1_5735151_5733220, NZ_CP042582_1_1066852_1067685